Organism: Setaria italica
Source: MapMan bin assignment (PLAZA 5.0)

Writer component BMI1 (5):
Seita.3G378900, Seita.9G097700, Seita.2G058800, Seita.9G163300, Seita.9G054100

Writer component RING1 (3):
Seita.3G191700, Seita.5G347700, Seita.9G188300

Component LHP1 (1):
Seita.9G278400

LHP1-regulatory component ELP1 (1):
Seita.7G065800

MapMan bin: Chromatin organisation > post-translational histone modification > PRC1 bifunctional histone ubiquitination and methylation reader complex > core components
Identifier: 12.3.6.1
Parent bin: Chromatin organisation > post-translational histone modification > PRC1 bifunctional histone ubiquitination and methylation reader complex
Child terms with annotated genes: Chromatin organisation > post-translational histone modification > PRC1 bifunctional histone ubiquitination and methylation reader complex > core components > modification writer component BMI1 (5); Chromatin organisation > post-translational histone modification > PRC1 bifunctional histone ubiquitination and methylation reader complex > core components > modification writer component RING1 (3); Chromatin organisation > post-translational histone modification > PRC1 bifunctional histone ubiquitination and methylation reader complex > core components > modification reader component LHP1 (1); Chromatin organisation > post-translational histone modification > PRC1 bifunctional histone ubiquitination and methylation reader complex > core components > LHP1-regulatory component ELP1 (1)
